One subsystem of AGORA2 Bacteroides barnesiae DSM 18169 JCM 13652, a genome-scale metabolic model of Bacteroides barnesiae DSM 18169 JCM 13652, version 2.01: 6 reactions and 9 genes.

1. glutamate racemase, EC 5.1.1.3
   D-Glutamate <-> L-glutamate  (cytosol)
   Genes: murI [C510_RS0104615]
   MetaNetX MNXR31606

2. Glutamine Synthetase, EC 6.3.1.2
   ATP + L-glutamate + Ammonium -> ADP + L-glutamine + H+ + phosphate  (cytosol)
   Genes: C510_RS0108755 or C510_RS0107345
   Rhea 16172; KEGG R00253; MetaNetX MNXR100024

3. glutaminase, EC 1.4.1.13, 1.4.7.1, 3.5.1.2, 3.5.1.38, 4.3.3.6, 6.3.4.2, 6.3.5.2, 6.3.5.4, 6.3.5.5
   L-glutamine + H2O -> L-glutamate + Ammonium  (cytosol)
   Genes: C510_RS0103670
   Rhea 15892; KEGG R00256; MetaNetX MNXR100030

4. glutamate dehydrogenase (NAD), EC 1.4.1.4
   L-glutamate + H2O + NAD+ -> 2-Oxoglutarate + H+ + NADH + Ammonium  (cytosol)
   Genes: C510_RS0101365
   MetaNetX MNXR82979

5. glutamate dehydrogenase (NADP), EC 1.4.1.4
   L-glutamate + H2O + NADP+ <-> 2-Oxoglutarate + H+ + NADPH + Ammonium  (cytosol)
   Genes: gdhA [C510_RS0111075] or C510_RS0101365
   MetaNetX MNXR82980

6. L-Glutamate:NADP+ oxidoreductase (transaminating), EC 1.4.1.13
   2 L-glutamate + NADP+ <-> 2-Oxoglutarate + L-glutamine + H+ + NADPH  (cytosol)
   Genes: (gltB [C510_RS0107470] or C510_RS0112990) and C510_RS0107465
   MetaNetX MNXR31609

Genes: C510_RS0108755, C510_RS0107345, C510_RS0101365, gdhA, C510_RS0103670, gltB, C510_RS0112990, C510_RS0107465, murI

Subsystem: Glutamate metabolism